L-histidine biosynthesis in Siminovitchia acidinfaciens

Class: Amino-acid biosynthesis. Proteins placed by automatic annotation (unreviewed entries).

Sub-pathway: L-histidine from 5-phospho-alpha-D-ribose 1-diphosphate
Step 1 of 9: ATP phosphoribosyltransferase (EC 2.4.2.17). Genes: hisG (D4T97_016505, A0A429XVE8)
  1-(5-phospho-beta-D-ribosyl)-ATP + diphosphate = 5-phospho-alpha-D-ribose 1-diphosphate + ATP [RHEA:18473]
Step 3 of 9: phosphoribosyl-AMP cyclohydrolase (EC 3.5.4.19); phosphoribosyl-ATP diphosphatase (EC 3.6.1.31). Genes: hisI (D4T97_016535, A0A429XVG5)
  1-(5-phospho-beta-D-ribosyl)-5'-AMP + H2O = 1-(5-phospho-beta-D-ribosyl)-5-[(5-phospho-beta-D-ribosylamino)methylideneamino]imidazole-4-carboxamide [RHEA:20049]
  1-(5-phospho-beta-D-ribosyl)-ATP + H2O = 1-(5-phospho-beta-D-ribosyl)-5'-AMP + diphosphate + H(+) [RHEA:22828]
Step 4 of 9: 1-(5-phosphoribosyl)-5-[(5-phosphoribosylamino)methylideneamino]imidazole-4-carboxamide isomerase (EC 5.3.1.16). Genes: hisA (D4T97_016525, A0A429XVF4)
  1-(5-phospho-beta-D-ribosyl)-5-[(5-phospho-beta-D-ribosylamino)methylideneamino]imidazole-4-carboxamide = 5-[(5-phospho-1-deoxy-D-ribulos-1-ylimino)methylamino]-1-(5-phospho-beta-D-ribosyl)imidazole-4-carboxamide [RHEA:15469]
Step 5 of 9: imidazole glycerol-phosphate synthase (EC 4.3.2.10). Genes: hisF (D4T97_016530, A0A429XVM8)
  5-[(5-phospho-1-deoxy-D-ribulos-1-ylimino)methylamino]-1-(5-phospho-beta-D-ribosyl)imidazole-4-carboxamide + L-glutamine = D-erythro-1-(imidazol-4-yl)glycerol 3-phosphate + 5-amino-1-(5-phospho-beta-D-ribosyl)imidazole-4-carboxamide + L-glutamate + H(+) [RHEA:24793]
Step 6 of 9: imidazoleglycerol-phosphate dehydratase (EC 4.2.1.19). Genes: hisB (D4T97_016520, A0A429XVH2)
  D-erythro-1-(imidazol-4-yl)glycerol 3-phosphate = 3-(imidazol-4-yl)-2-oxopropyl phosphate + H2O [RHEA:11040]
Step 7 of 9: histidinol-phosphate transaminase (EC 2.6.1.9). Genes: hisC (D4T97_020165, A0A429XSU7), hisC (D4T97_012115, A0A429XYU3), hisC (D4T97_011280, A0A429XZM7), hisC (D4T97_001145, A0A429Y741)
  L-histidinol phosphate + 2-oxoglutarate = 3-(imidazol-4-yl)-2-oxopropyl phosphate + L-glutamate [RHEA:23744]
Step 9 of 9: histidinol dehydrogenase (EC 1.1.1.23). Genes: hisD (D4T97_016510, A0A429XVF5)
  L-histidinol + 2 NAD(+) + H2O = L-histidine + 2 NADH + 3 H(+) [RHEA:20641]

Not placed at a step:
Other members. Genes: hisZ (D4T97_016500, A0A429XVF0)
